Glycogen breakdown (glycogenolysis)

Organism: Gallus gallus
Source: Reactome R-GGA-70221; GO: glycogen catabolic process (GO:0005980)

Inferred computationally, by protein orthology, from the curated human pathway; names of forms and residue numbers follow that pathway's proteins.

Part of: Glycogen metabolism

PMID: 4320262, 183599, 9022716

Steps, following the curated links (steps without a link are placed after those that make their inputs):

Reaction 1: glycogen-glycogenin-2 + n orthophosphate => limit dextrin-glycogenin-2 + n D-glucose 1-phosphate [PYGL]
Reaction: Pi + glycogen-glycogenin-2 dimer → limit dextrin-glycogenin-2 dimer + G1P
Takes place in: cytosol
Enzyme or catalyst: PYGL dimer a form, glycogen phosphorylase activity (EC 2.4.1.1)
Where:
  glycogen-glycogenin-2 dimer = complex of Mn2+, 2 glycogen-GYG2
  glycogen-GYG2: with O4'-glucosyl-L-tyrosine at 228
  limit dextrin-glycogenin-2 dimer = complex of 2 GYG2 {O4'-glucosyl-L-tyrosine at 196}, Mn2+
  G1P = alpha-D-glucose 1-phosphate(2-)
  PYGL dimer a form = complex of 2 phospho-PYGL
  phospho-PYGL: with O-phospho-L-serine at 15, N6-pyridoxal phosphate-L-lysine at 681
PMID: 10949035, 2667896
Leads to: step 5, step 2
Leads on, in another pathway, to: UTP + D-glucose 1-phosphate => pyrophosphate + UDP-glucose (in Glycogen synthesis)

Reaction 2: limit dextrin-glycogenin => ((1,6)-alpha-glucosyl)poly((1,4)-alpha-glucosyl) glycogenin
Reaction: limit dextrin-glycogenin dimer → ((1,6)-alpha-glucosyl)poly((1,4)-alpha-glucosyl)GYG dimer
Takes place in: cytosol
Enzyme or catalyst: AGL, 4-alpha-glucanotransferase activity (EC 2.4.1.25)
Where:
  limit dextrin-glycogenin dimer = any of limit dextrin-glycogenin-1 dimer, limit dextrin-glycogenin-2 dimer
  limit dextrin-glycogenin-1 dimer = complex of 2 GYG1 {O4'-glucosyl-L-tyrosine at 194}, Mn2+
  ((1,6)-alpha-glucosyl)poly((1,4)-alpha-glucosyl)GYG dimer = any of ((1,6)-alpha-glucosyl)poly((1,4)-alpha-glucosyl)GYG1 dimer, ((1,6)-alpha-glucosyl)poly((1,4)-alpha-glucosyl)GYG2 dimer
  ((1,6)-alpha-glucosyl)poly((1,4)-alpha-glucosyl)GYG1 dimer = complex of Mn2+, 2 ((1,6)-alpha-glucosyl)poly((1,4)-alpha-glucosyl)GYG1
  ((1,6)-alpha-glucosyl)poly((1,4)-alpha-glucosyl)GYG1: with O4'-glucosyl-L-tyrosine at 194
  ((1,6)-alpha-glucosyl)poly((1,4)-alpha-glucosyl)GYG2 dimer = complex of 2 ((1,6)-alpha-glucosyl)poly((1,4)-alpha-glucosyl)GYG2, Mn2+
  ((1,6)-alpha-glucosyl)poly((1,4)-alpha-glucosyl)GYG2: with O4'-glucosyl-L-tyrosine at 196
PMID: 8755644, 2961257
Leads to: step 3

Reaction 3: ((1,6)-alpha-glucosyl)poly((1,4)-alpha-glucosyl)glycogenin => poly{(1,4)-alpha-glucosyl} glycogenin + alpha-D-glucose
Reaction: ((1,6)-alpha-glucosyl)poly((1,4)-alpha-glucosyl)GYG dimer → poly((1,4)-alpha-glucosyl)GYG dimer + Glc
Takes place in: cytosol
Enzyme or catalyst: AGL, amylo-alpha-1,6-glucosidase activity (EC 3.2.1.33)
Where:
  poly((1,4)-alpha-glucosyl)GYG dimer = any of poly((1,4)-alpha-glucosyl)GYG1 dimer, poly((1,4)-alpha-glucosyl)GYG2 dimer
  poly((1,4)-alpha-glucosyl)GYG1 dimer = complex of Mn2+, 2 poly((1,4)-alpha-glucosyl)GYG1
  poly((1,4)-alpha-glucosyl)GYG1: with O4'-glucosyl-L-tyrosine at 195
  poly((1,4)-alpha-glucosyl)GYG2 dimer = complex of 2 poly((1,4)-alpha-glucosyl)GYG2, Mn2+
  poly((1,4)-alpha-glucosyl)GYG2: with O4'-glucosyl-L-tyrosine at 228
  Glc = D-glucopyranose
PMID: 2961257, 9691087
Leads to: step 4

Reaction 4: ((1->4)-alpha-D-glucosyl)(n) + phosphate => ((1->4)-alpha-D-glucosyl)(n-1) + alpha-D-glucose 1-phosphate
Reaction: poly((1,4)-alpha-glucosyl)GYG2 dimer + Pi → GYG2 dimer + G1P
Takes place in: cytosol
Enzyme or catalyst: PYGL dimer a form, glycogen phosphorylase activity (EC 2.4.1.1)
Where:
  GYG2 dimer = complex of 2 GYG2, Mn2+
PMID: 10949035, 2667896
Leads to: step 5

Reaction 5: PGM1:Mg2+ isomerises G1P to G6P
Reaction: G1P → G6P
Takes place in: cytosol
Enzyme or catalyst: PGM1:Mg2+, phosphoglucomutase activity (EC 5.4.2.2)
Where:
  G6P = alpha-D-glucose 6-phosphate(2-)
  PGM1:Mg2+ = complex of PGM1, Mg2+
PMID: 7902568, 4829444
Follows, from another pathway: GADPH tetramer dehydrogenates GA3P (in Glycolysis); GALT transfers UMP from UDP-Glc to Gal1P to form UDP-Gal (in Galactose catabolism)
Leads on, in another pathway, to: SLC7A4 exchanges G6P for Pi across the ER membrane (in Gluconeogenesis)

Reaction 6: GAA hydrolyzes lysosomal glycogen
Reaction: 2 H2O + glycogen-GYG1 dimer → poly((1,4)-alpha-glucosyl)GYG1 dimer + 2 Glc
Takes place in: lysosomal lumen
Enzyme or catalyst: GAA (123-?), alpha-glucosidase activity (EC 3.2.1.20)
Where:
  glycogen-GYG1 dimer = complex of Mn2+, 2 glycogen-GYG1
  glycogen-GYG1: with O4'-glucosyl-L-tyrosine at 195
PMID: 21767668, 8420990, 3049072, 5264799

Reaction 7: AKR1E2 reduces 1,5-aF to 1,5-aG
Reaction: NADPH + H+ + 1,5-aF → 1,5-aG + NADP+
Takes place in: cytosol
Enzyme or catalyst: Homologues of AKR1E2, 1,5-anhydro-D-fructose reductase activity (EC 1.1.1.263)
Where:
  1,5-aF = 1,5-anhydro-D-fructose
  1,5-aG = 1,5-anhydro-D-glucitol
  Homologues of AKR1E2 = any of AKR1B1(1-320), AKR1E2 (AKR1B10), AKR1E2, LOC418170(1-320)
PMID: 9022716, 9504428, 12604216, 18323634, 15118078, 35534727, 1514606

Participating genes (10): AGL, AKR1B1, AKR1B10, AKR1E2, GAA, GYG1, GYG2, LOC418170, PGM1, PYGL